Fatty acid biosynthesis in Citrifermentans bremense

Class: Lipid metabolism. Proteins placed by automatic annotation (unreviewed entries).

Member: enoyl-[acyl-carrier-protein] reductase (NADH) (EC 1.3.1.9). Genes: GEOBRER4_n1467 (A0A6S6LZC0)
  a 2,3-saturated acyl-[ACP] + NAD(+) = a (2E)-enoyl-[ACP] + NADH + H(+) [RHEA:10240]
Member: beta-ketoacyl-[acyl-carrier-protein] synthase III (EC 2.3.1.180). Genes: fabH (GEOBRER4_n1138, A0A6S6M4R8), fabH (GEOBRER4_n4029, A0A6S6MBP2)
  malonyl-[ACP] + acetyl-CoA + H(+) = 3-oxobutanoyl-[ACP] + CO2 + CoA [RHEA:12080]
Member: 3-oxoacyl-[acyl-carrier-protein] reductase (EC 1.1.1.100). Genes: GEOBRER4_n1140 (A0A6S6LWE6)
  a (3R)-hydroxyacyl-[ACP] + NADP(+) = a 3-oxoacyl-[ACP] + NADPH + H(+) [RHEA:17397]
Member: beta-ketoacyl-[acyl-carrier-protein] synthase I (EC 2.3.1.41); beta-ketoacyl-[acyl-carrier-protein] synthase II (EC 2.3.1.179). Genes: GEOBRER4_n1142 (A0A6S6LYA4)
  a fatty acyl-[ACP] + malonyl-[ACP] + H(+) = a 3-oxoacyl-[ACP] + holo-[ACP] + CO2 [RHEA:22836]
  (9Z)-hexadecenoyl-[ACP] + malonyl-[ACP] + H(+) = 3-oxo-(11Z)-octadecenoyl-[ACP] + holo-[ACP] + CO2 [RHEA:55040]
Other members. Genes: acpP (GEOBRER4_n1141, A0A6S6LYI0), GEOBRER4_n2010 (A0A6S6M055), GEOBRER4_n2684 (A0A6S6M7W5)
